Organism: Dethiobacter alkaliphilus AHT 1. Proteins placed by automatic annotation (unreviewed entries).

Sub-pathway: L-homocysteine from S-adenosyl-L-homocysteine
Step 1 of 1: adenosylhomocysteinase (EC 3.13.2.1). Genes: ahcY (DealDRAFT_2058, C0GHU9)
  S-adenosyl-L-homocysteine + H2O = L-homocysteine + adenosine [RHEA:21708]

Pathway: L-homocysteine biosynthesis (amino-acid biosynthesis) in Dethiobacter alkaliphilus AHT 1.
